A KEGG organism pathway
Organism: Lactobacillus apis (Prokaryotes > Bacteria > Bacilli > Lactobacillus)
Projected from a reference pathway through KEGG orthologs, so not all of it need apply to this organism.
Only part of this genome's gene assignments is listed here.

Reactions
* L-Aspartate => L-Asparagine. ATP + L-Aspartate + Ammonia <=> AMP + Diphosphate + L-Asparagine (R00483, EC 6.3.1.1). Catalysed by aspartate--ammonia ligase: DKL56_00625.
* L-Asparagine => L-Aspartate. L-Asparagine + H2O <=> L-Aspartate + Ammonia (R00485, EC 3.5.1.1). Catalysed by L-asparaginase: DKL56_07015.

This pathway is Cyanoamino acid metabolism - Lactobacillus apis.
KEGG pathway lapi00460
Class: Metabolism > Metabolism of other amino acids
